MapMan bin: Carbohydrate metabolism > fermentation > acetic acid biosynthesis > pyruvate decarboxylase (PDC)
Species: Capsicum annuum
Database: MapMan bin assignment (PLAZA 5.0)
Identifier: 3.11.1.1
Parent bin: Carbohydrate metabolism > fermentation > acetic acid biosynthesis

Genes assigned to this bin (3):
- CAN.G1095.8
- CAN.G79.59
- CAN.G823.5
